Chorismate biosynthesis in Citrus x clementina

Class: Metabolic intermediate biosynthesis. Proteins placed by automatic annotation (unreviewed entries).

Sub-pathway: chorismate from D-erythrose 4-phosphate and phosphoenolpyruvate
Step 1 of 7: 3-deoxy-7-phosphoheptulonate synthase (EC 2.5.1.54). Genes: CICLE_v10028255mg (V4SDX4), CICLE_v10025342mg (V4SG74), CICLE_v10000835mg (V4T255)
  D-erythrose 4-phosphate + phosphoenolpyruvate + H2O = 7-phospho-2-dehydro-3-deoxy-D-arabino-heptonate + phosphate [RHEA:14717]
Step 5 of 7: shikimate kinase (EC 2.7.1.71). Genes: CICLE_v10026159mg (V4S1P4), CICLE_v10002077mg (V4TDR9)
  shikimate + ATP = 3-phosphoshikimate + ADP + H(+) [RHEA:13121]
Step 6 of 7: 3-phosphoshikimate 1-carboxyvinyltransferase (EC 2.5.1.19). Genes: CICLE_v10019734mg (V4U8J1)
  3-phosphoshikimate + phosphoenolpyruvate = 5-O-(1-carboxyvinyl)-3-phosphoshikimate + phosphate [RHEA:21256]
Step 7 of 7: chorismate synthase (EC 4.2.3.5). Genes: CICLE_v10031547mg (V4T8G9)
  5-O-(1-carboxyvinyl)-3-phosphoshikimate = chorismate + phosphate [RHEA:21020]

Not placed at a step:
Other members. Genes: CICLE_v10004711mg (V4S7Q6), CICLE_v10020342mg (V4TAU7)
